Chromatin organisation > nucleosome remodeling > CHD chromatin remodeling activities > CHD1-type chromatin remodeling factor (CHR5)
Lupinus albus, MapMan bin assignment (PLAZA 5.0)

Identifier: 12.4.7.1
Parent bin: Chromatin organisation > nucleosome remodeling > CHD chromatin remodeling activities

Genes assigned to this bin (2):
- Lalb_Chr04g0249101
- Lalb_Chr10g0106381
